L-glutamate biosynthesis via GLT pathway in Gossypium raimondii

Class: Amino-acid biosynthesis. Proteins placed by automatic annotation (unreviewed entries).

Sub-pathway: L-glutamate from 2-oxoglutarate and L-glutamine (NAD(+) route)
Step 1 of 1: glutamate synthase (NADH) (EC 1.4.1.14). Genes: B456_008G269600 (A0A0D2PKZ7)
  2 L-glutamate + NAD(+) = L-glutamine + 2-oxoglutarate + NADH + H(+) [RHEA:13753]
